Organism: Candidatus Phytoplasma ziziphi. Proteins placed by automatic annotation (unreviewed entries).

Sub-pathway: glycine from L-serine
Step 1 of 1: glycine hydroxymethyltransferase (EC 2.1.2.1). Genes: glyA (CWO85_01350, A0A660HN28)
  (6R)-5,10-methylene-5,6,7,8-tetrahydrofolate + glycine + H2O = (6S)-5,6,7,8-tetrahydrofolate + L-serine [RHEA:15481]

Pathway: glycine biosynthesis (amino-acid biosynthesis) in Candidatus Phytoplasma ziziphi.
